Oxidative phosphorylation in Rhizoclosmatium globosum

Class: Energy metabolism. Proteins placed by automatic annotation (unreviewed entries).

Member: cytochrome-c oxidase (EC 7.1.1.9). Genes: BCR33DRAFT_832196 (A0A1Y1ZET3), BCR33DRAFT_629157 (A0A1Y1ZLR8)
  4 Fe(II)-[cytochrome c] + O2 + 8 H(+)(in) = 4 Fe(III)-[cytochrome c] + 2 H2O + 4 H(+)(out) [RHEA:11436]
Other members. Genes: BCR33DRAFT_739856 (A0A1Y2C2V2)
